Tetrahydrofolate interconversion in Roseibium marinum

Class: One-carbon metabolism. Proteins placed by automatic annotation (unreviewed entries).

Member: glycine hydroxymethyltransferase (EC 2.1.2.1); D-alanine 2-hydroxymethyltransferase (EC 2.1.2.7). Genes: glyA (CLV41_111202, A0A2S3UMZ8)
  (6R)-5,10-methylene-5,6,7,8-tetrahydrofolate + glycine + H2O = (6S)-5,6,7,8-tetrahydrofolate + L-serine [RHEA:15481]
  (6R)-5,10-methylene-5,6,7,8-tetrahydrofolate + D-alanine + H2O = 2-methylserine + (6S)-5,6,7,8-tetrahydrofolate [RHEA:10064]
Member: methylenetetrahydrofolate reductase (NADH) (EC 1.5.1.54); methylenetetrahydrofolate reductase [NAD(P)H] (EC 1.5.1.20). Genes: CLV41_11771 (A0A2S3UKB3)
  (6S)-5-methyl-5,6,7,8-tetrahydrofolate + NAD(+) = (6R)-5,10-methylene-5,6,7,8-tetrahydrofolate + NADH + H(+) [RHEA:19821]
Member: formate--tetrahydrofolate ligase (EC 6.3.4.3). Genes: fhs (CLV41_111138, A0A2S3UMD7)
  (6S)-5,6,7,8-tetrahydrofolate + formate + ATP = (6R)-10-formyltetrahydrofolate + ADP + phosphate [RHEA:20221]
Member: methylenetetrahydrofolate dehydrogenase (NADP(+)) (EC 1.5.1.5); methenyltetrahydrofolate cyclohydrolase (EC 3.5.4.9). Genes: folD (CLV41_110190, A0A2S3UNB8)
  (6R)-5,10-methylene-5,6,7,8-tetrahydrofolate + NADP(+) = (6R)-5,10-methenyltetrahydrofolate + NADPH [RHEA:22812]
  (6R)-5,10-methenyltetrahydrofolate + H2O = (6R)-10-formyltetrahydrofolate + H(+) [RHEA:23700]
Other members. Genes: CLV41_111143 (A0A2S3UME3)
